Chromatin organisation > DNA methylation > RNA-independent DNA methylation > DNA chromomethylase (CMT)
Marchantia polymorpha, MapMan bin assignment (PLAZA 5.0)

Identifier: 12.5.2.4
Parent bin: Chromatin organisation > DNA methylation > RNA-independent DNA methylation

Genes assigned to this bin (2):
- Mapoly0091s0051
- Mapoly0060s0056
